Phenylalanine and tyrosine metabolism

Organism: Schizosaccharomyces pombe
Source: Reactome R-SPO-8963691; GO: aromatic amino acid metabolic process (GO:0009072)

Inferred computationally, by protein orthology, from the curated human pathway; names of forms and residue numbers follow that pathway's proteins.

Part of: Amino acid and derivative metabolism
Child pathways:
- Phenylalanine metabolism

Participating genes (sub-pathways included) (2): SPAC6B12.04c, omt2